Ascorbate and aldarate metabolism - Bacteroidales bacterium CF
KEGG pathway bacc00053
Organism: Bacteroidales bacterium CF (Prokaryotes > Bacteria > Bacteroidota > unclassified Bacteroidales)
Derived from the reference map by orthology, which does not show that the pathway is active here.
Class: Metabolism > Carbohydrate metabolism

UDP-GlcA/GalA biosynthesis, UDP-Glc => UDP-GlcA => UDP-GalA (module M00999, complete in this genome)
1) UDP-glucose => UDP-glucuronate. UDP-glucose + H2O + 2 NAD+ <=> UDP-glucuronate + 2 NADH + 2 H+ (R00286, EC 1.1.1.22). Catalysed by UDPglucose 6-dehydrogenase: tuaD (BRDCF_p1508).
2) UDP-glucuronate <=> UDP-D-galacturonate (R01385, EC 5.1.3.6). Catalysed by UDP-glucuronate 4-epimerase: BRDCF_p631.

Further reactions
  D-Glucuronolactone <=> D-Glucarate. D-Glucuronolactone + NAD+ + 2 H2O <=> D-Glucarate + NADH + H+ (R02957, EC 1.2.1.3). Catalysed by aldehyde dehydrogenase (NAD+): ywdH (BRDCF_p1709).
  2,5-Dioxopentanoate <=> 2-Oxoglutarate. 2,5-Dioxopentanoate + NADP+ + H2O <=> 2-Oxoglutarate + NADPH + H+ (R00264, EC 1.2.1.3). Catalysed by aldehyde dehydrogenase (NAD+): ywdH.

Modules complete in this genome
  UDP-GlcA/GalA biosynthesis, UDP-Glc => UDP-GlcA => UDP-GalA (M00999)
